RNA processing > RNA modification > mRNA methylation > N6-methyladenosine demethylation
Oryza alta, MapMan bin assignment (PLAZA 5.0)

Identifier: 16.5.8.3
Parent bin: RNA processing > RNA modification > mRNA methylation
Child terms with annotated genes: RNA processing > RNA modification > mRNA methylation > N6-methyladenosine demethylation > demethylase (ALKBH9) (2); RNA processing > RNA modification > mRNA methylation > N6-methyladenosine demethylation > demethylase (ALKBH10) (2)

RNA processing > RNA modification > mRNA methylation > N6-methyladenosine demethylation > demethylase (ALKBH9) (2):
- GWHGAZTO085724
- GWHGAZTO036837

RNA processing > RNA modification > mRNA methylation > N6-methyladenosine demethylation > demethylase (ALKBH10) (2):
GWHGAZTO034736, GWHGAZTO083635
